Organism: Hankyongella ginsenosidimutans. Proteins placed by automatic annotation (unreviewed entries).

Member: 3-hydroxyacyl-CoA dehydrogenase (EC 1.1.1.35). Genes: E6W36_09190 (A0A4D7C9L6)
  a (3S)-3-hydroxyacyl-CoA + NAD(+) = a 3-oxoacyl-CoA + NADH + H(+) [RHEA:22432]

Pathway: fatty acid beta-oxidation (lipid metabolism) in Hankyongella ginsenosidimutans.
